Toll-like receptor signaling pathway - Clavelina lepadiformis (light-bulb sea squirt)
KEGG pathway clep04620
Organism: Clavelina lepadiformis (light-bulb sea squirt) (Eukaryotes > Animals > other Chordates > Tunicates)
The steps and any description are KEGG's general ones. This genome's genes are matched to them by orthology.
Only part of this genome's gene assignments is listed here.
Class: Organismal Systems > Immune system

## Interactions and regulation (reference wiring, genes placed by orthology)
Key: -> activation, -| inhibition, => induced expression, =| repressed expression, --- binding, -+- dissociation, ..> indirect effect, -/- lost interaction, ... state change.
143449262 [PIK3CA_B_D]/143459341 [PIK3R1_2_3] -> 143447458 [AKT] (indirect effect)
143459492 [MYD88] -> 143459996 [IRAK4]
143459996 [IRAK4] -> 143446999 [TRAF6]
143446999 [TRAF6] -> 143465178 [MAP3K7]; 143451858 [IRF5]/143452759 [IRF5]
143465178 [MAP3K7] -> 143459985 [MAP2K6]; 143459931 [MAP2K4]/143469288 [MAP2K7] (phosphorylation)
143459931 [MAP2K4]/143469288 [MAP2K7] phosphorylates 143448257 [JNK]
143448257 [JNK] phosphorylates 143459208 [JUN]
143459985 [MAP2K6] phosphorylates 143464945 [P38]
143464945 [P38] -> 143459208 [JUN]
143459492 [MYD88] -> 143446999 [TRAF6]
143447552 [MAP3K7IP1] --- 143465178 [MAP3K7]
the complex of 143446999 [TRAF6] + 143469521 [RIPK1] -> 143465178 [MAP3K7]
143469521 [RIPK1] -| 143446999 [TRAF6]
143449327 [MAP2K1] phosphorylates 143465268 [ERK]
143465268 [ERK] -> 143459208 [JUN]
143465084 [TLR7]/143449884 [TLR8] --- 143459492 [MYD88]
143445543 [TRAF3] -> 143460661 [TBK1]
143459996 [IRAK4] --- 143446999 [TRAF6]

## Genes
143449262: phosphatidylinositol 4,5-bisphosphate 3-kinase catalytic subunit beta isoform-like isoform X1 [K00922; EC 2.7.1.153]
143459341: phosphoinositide-3-kinase regulatory subunit alpha/beta/delta [K02649]
143469521: receptor-interacting serine/threonine-protein kinase 1 [K02861; EC 2.7.11.1]
143445543: TNF receptor-associated factor 3 [K03174]
143446999: TNF receptor-associated factor 6 [K03175; EC 2.3.2.27]
143449327: mitogen-activated protein kinase kinase 1 [K04368; EC 2.7.12.2]
143465268: mitogen-activated protein kinase 1/3 [K04371; EC 2.7.11.24]
143447552: TAK1-binding protein 1 [K04403]
143465178: mitogen-activated protein kinase kinase kinase 7 [K04427; EC 2.7.11.25]
143459931: mitogen-activated protein kinase kinase 4 [K04430; EC 2.7.12.2]
143469288: mitogen-activated protein kinase kinase 7 [K04431; EC 2.7.12.2]
143459985: mitogen-activated protein kinase kinase 6 [K04433; EC 2.7.12.2]
143448257: mitogen-activated protein kinase 8/9/10 (c-Jun N-terminal kinase) [K04440; EC 2.7.11.24]
143464945: p38 MAP kinase [K04441; EC 2.7.11.24]
143459208: transcription factor AP-1 [K04448]
143447458: RAC serine/threonine-protein kinase [K04456; EC 2.7.11.1]
143463117: inhibitor of nuclear factor kappa-B kinase subunit alpha [K04467; EC 2.7.11.10]
143459492: myeloid differentiation primary response protein MyD88 [K04729]
143459996: interleukin-1 receptor-associated kinase 4 [K04733; EC 2.7.11.1]
143452051: bactericidal permeability-increasing protein-like [K05399]
143470452: bactericidal permeability-increasing protein-like isoform X1 [K05399]
143465084: toll-like receptor 9 isoform X1 [K05404]
143460661: TANK-binding kinase 1 [K05410; EC 2.7.11.10]
143449473: inhibitor of nuclear factor kappa-B kinase subunit gamma [K07210]
143451858: interferon regulatory factor 4-like isoform X1 [K09446]
143452759: interferon regulatory factor 4-like isoform X1 [K09446]
143449884: toll-like receptor 8 [K10170]
